Organism: Utricularia gibba
Source: MapMan bin assignment (PLAZA 5.0)

Genes assigned to this bin (4):
unitig_0.g2482, unitig_37.g12523, unitig_52.g17290, unitig_748.g8407

MapMan bin: Redox homeostasis > ascorbate-based redox regulation > cyt-b561 electron shuttle hemoprotein (CYBASC)
Identifier: 10.5.5
Parent bin: Redox homeostasis > ascorbate-based redox regulation
